# Cell cycle organisation > DNA replication > initiation > CDC45-recruitment factor (MCM10)

Organism: Digitaria exilis
Source: MapMan bin assignment (PLAZA 5.0)

Genes assigned to this bin (2):
- Dexi2A01G0024490
- Dexi2B01G0023210

Identifier: 13.2.2.3
Parent bin: Cell cycle organisation > DNA replication > initiation
